One subsystem of AGORA2 Brachyspira aalborgi PC5099IV, a genome-scale metabolic model of Brachyspira aalborgi PC5099IV, version 2.01: 12 reactions and 18 genes.

1. N-Acetylglucosamine 2-Epimerase, EC 5.1.3.8
   N-acetyl-D-glucosamine <-> N-acetyl-D-mannosamine  (cytosol)
   Genes: Brachyspira_aalborgi_PC5099IV__.RAST.CDS.2446

2. N-acetylneuraminate synthase, EC 2.5.1.56, 4.1.3.19
   N-acetyl-D-mannosamine + Water + Phosphoenolpyruvate -> N-acetylneuraminate + hydrogenphosphate  (cytosol)
   Genes: Brachyspira_aalborgi_PC5099IV__.RAST.CDS.1235

3. N-Acetylneuraminate lyase, EC 4.1.3.3
   N-acetylneuraminate -> N-acetyl-D-mannosamine + Pyruvate  (cytosol)
   Genes: Brachyspira_aalborgi_PC5099IV__.RAST.CDS.2581

4. N-acetylmannosamine 6-phosphate epimerase, EC 5.1.3.9
   N-acetyl-D-mannosamine 6-phosphate(2-) <-> N-acetyl-D-glucosamine 6-phosphate(2-)  (cytosol)
   Genes: Brachyspira_aalborgi_PC5099IV__.RAST.CDS.695

5. N-Acetylglucosamine-6-Phosphate Deacetylase, EC 3.5.1.25
   N-acetyl-D-glucosamine 6-phosphate(2-) + Water -> Acetate + D-Glucosamine 6-phosphate  (cytosol)
   Genes: Brachyspira_aalborgi_PC5099IV__.RAST.CDS.284

6. Glucosamine-6-Phosphate Deaminase, EC 3.5.99.6
   D-Glucosamine 6-phosphate + Water -> D-Fructose 6-phosphate + Ammonium  (cytosol)
   Genes: Brachyspira_aalborgi_PC5099IV__.RAST.CDS.797

7. Glutamine-Fructose-6-Phosphate Transaminase, EC 2.6.1.16
   D-Fructose 6-phosphate + L-glutamine -> D-Glucosamine 6-phosphate + L-glutamate  (cytosol)
   Genes: Brachyspira_aalborgi_PC5099IV__.RAST.CDS.76

8. UDP-N-Acetylglucosamine Diphosphorylase, EC 2.7.7.23
   N-Acetyl-D-glucosamine 1-phosphate + proton + UTP -> Diphosphate + UDP-N-acetyl-alpha-D-glucosamine(2-)  (cytosol)
   Genes: Brachyspira_aalborgi_PC5099IV__.RAST.CDS.2100 and Brachyspira_aalborgi_PC5099IV__.RAST.CDS.2100

9. UDP-N-Acetylglucosamine 4-Epimerase, EC 5.1.3.7
   UDP-N-acetyl-alpha-D-glucosamine(2-) <-> UDP-N-acetyl-D-galactosamine(2-)  (cytosol)
   Genes: Brachyspira_aalborgi_PC5099IV__.RAST.CDS.2079 or Brachyspira_aalborgi_PC5099IV__.RAST.CDS.2228 or Brachyspira_aalborgi_PC5099IV__.RAST.CDS.2060 or Brachyspira_aalborgi_PC5099IV__.RAST.CDS.1954 or Brachyspira_aalborgi_PC5099IV__.RAST.CDS.1055 or Brachyspira_aalborgi_PC5099IV__.RAST.CDS.2227

10. UDP-N-acetylglucosamine acyltransferase, EC 2.3.1.129
   (R)-3-Hydroxytetradecanoyl-[acyl-carrier protein] + UDP-N-acetyl-alpha-D-glucosamine(2-) <-> acyl carrier protein + UDP-3-O-(3-hydroxytetradecanoyl)-N-acetylglucosamine  (cytosol)
   Genes: Brachyspira_aalborgi_PC5099IV__.RAST.CDS.978

11. UDP-N-acetylglucosamine 1-carboxyvinyltransferase (EC 2.5.1.7)
   Phosphoenolpyruvate + UDP-N-acetyl-alpha-D-glucosamine(2-) <-> hydrogenphosphate + UDP-N-acetyl-3-O-(1-carboxyvinyl)-D-glucosamine  (cytosol)
   Genes: Brachyspira_aalborgi_PC5099IV__.RAST.CDS.722 or Brachyspira_aalborgi_PC5099IV__.RAST.CDS.1777

12. UDPgalactopyranose mutase, EC 5.4.99.9
   UDP-D-galactose(2-) -> UDP-D-galacto-1,4-furanose  (cytosol)
   Genes: Brachyspira_aalborgi_PC5099IV__.RAST.CDS.2078

Genes: Brachyspira_aalborgi_PC5099IV__.RAST.CDS.2446, Brachyspira_aalborgi_PC5099IV__.RAST.CDS.1235, Brachyspira_aalborgi_PC5099IV__.RAST.CDS.2581, Brachyspira_aalborgi_PC5099IV__.RAST.CDS.284, Brachyspira_aalborgi_PC5099IV__.RAST.CDS.695, Brachyspira_aalborgi_PC5099IV__.RAST.CDS.797, Brachyspira_aalborgi_PC5099IV__.RAST.CDS.76, Brachyspira_aalborgi_PC5099IV__.RAST.CDS.2079, Brachyspira_aalborgi_PC5099IV__.RAST.CDS.2228, Brachyspira_aalborgi_PC5099IV__.RAST.CDS.2060, Brachyspira_aalborgi_PC5099IV__.RAST.CDS.1954, Brachyspira_aalborgi_PC5099IV__.RAST.CDS.1055, Brachyspira_aalborgi_PC5099IV__.RAST.CDS.2227, Brachyspira_aalborgi_PC5099IV__.RAST.CDS.978, Brachyspira_aalborgi_PC5099IV__.RAST.CDS.722, Brachyspira_aalborgi_PC5099IV__.RAST.CDS.1777, Brachyspira_aalborgi_PC5099IV__.RAST.CDS.2100, Brachyspira_aalborgi_PC5099IV__.RAST.CDS.2078

Subsystem: Aminosugar metabolism